UMP biosynthesis via de novo pathway in Micromonospora narathiwatensis

Class: Pyrimidine metabolism. Proteins placed by automatic annotation (unreviewed entries).

Sub-pathway: (S)-dihydroorotate from bicarbonate
Step 1 of 3: carbamoyl-phosphate synthase (glutamine-hydrolyzing) (EC 6.3.5.5); glutaminase (EC 3.5.1.2). Genes: carA (GA0070621_0822, A0A1A8Z829)
  hydrogencarbonate + L-glutamine + 2 ATP + H2O = carbamoyl phosphate + L-glutamate + 2 ADP + phosphate + 2 H(+) [RHEA:18633]
  L-glutamine + H2O = L-glutamate + NH4(+) [RHEA:15889]
Step 1 of 3: carbamoyl-phosphate synthase (glutamine-hydrolyzing) (EC 6.3.5.5); carbamoyl-phosphate synthase (ammonia) (EC 6.3.4.16). Genes: carB (GA0070621_0823, A0A1A8Z7M9)
  hydrogencarbonate + L-glutamine + 2 ATP + H2O = carbamoyl phosphate + L-glutamate + 2 ADP + phosphate + 2 H(+) [RHEA:18633]
  hydrogencarbonate + NH4(+) + 2 ATP = carbamoyl phosphate + 2 ADP + phosphate + 2 H(+) [RHEA:18029]
Step 2 of 3: aspartate carbamoyltransferase (EC 2.1.3.2). Genes: pyrB (GA0070621_0820, A0A1A8Z7V4)
  carbamoyl phosphate + L-aspartate = N-carbamoyl-L-aspartate + phosphate + H(+) [RHEA:20013]
Step 3 of 3: dihydroorotase (EC 3.5.2.3). Genes: pyrC (GA0070621_0821, A0A1A8Z7L8)
  (S)-dihydroorotate + H2O = N-carbamoyl-L-aspartate + H(+) [RHEA:24296]

Sub-pathway: orotate from (S)-dihydroorotate (quinone route)
Step 1 of 1: dihydroorotate dehydrogenase (quinone) (EC 1.3.5.2). Genes: pyrD (GA0070621_0824, A0A1A8Z7Z0)
  (S)-dihydroorotate + a quinone = orotate + a quinol [RHEA:30187]

Sub-pathway: UMP from orotate
Step 1 of 2: orotate phosphoribosyltransferase (EC 2.4.2.10). Genes: pyrE (GA0070621_3342, A0A1A8ZYY8), pyrE (GA0070621_4886, A0A1A9ABU2)
  orotidine 5'-phosphate + diphosphate = orotate + 5-phospho-alpha-D-ribose 1-diphosphate [RHEA:10380]
Step 2 of 2: orotidine-5'-phosphate decarboxylase (EC 4.1.1.23). Genes: pyrF (GA0070621_0826, A0A1A8Z7N8)
  orotidine 5'-phosphate + H(+) = UMP + CO2 [RHEA:11596]
